Organism: Alca torda. Proteins placed by automatic annotation (unreviewed entries).

Member: molybdopterin molybdotransferase (EC 2.10.1.1); molybdopterin adenylyltransferase (EC 2.7.7.75). Genes: Gphn (ALCTOR_R00581, A0A7K6YZQ1)
  adenylyl-molybdopterin + molybdate = Mo-molybdopterin + AMP + H(+) [RHEA:35047]
  molybdopterin + ATP + H(+) = adenylyl-molybdopterin + diphosphate [RHEA:31331]
Member: cyclic pyranopterin monophosphate synthase (EC 4.6.1.17); GTP 3',8-cyclase (EC 4.1.99.22). Genes: Mocs1 (ALCTOR_R05316, A0A7K6YQJ6)
  (8S)-3',8-cyclo-7,8-dihydroguanosine 5'-triphosphate = cyclic pyranopterin phosphate + diphosphate [RHEA:49580]
  GTP + AH2 + S-adenosyl-L-methionine = (8S)-3',8-cyclo-7,8-dihydroguanosine 5'-triphosphate + 5'-deoxyadenosine + L-methionine + A + H(+) [RHEA:49576]

Pathway: molybdopterin biosynthesis (cofactor biosynthesis) in Alca torda.
